# Aminoacyl-tRNA biosynthesis - Staphylococcus warneri
KEGG pathway swa00970
Organism: Staphylococcus warneri (Prokaryotes > Bacteria > Bacilli > Staphylococcus)
The steps and any description are KEGG's general ones. This genome's genes are matched to them by orthology.
Class: Genetic Information Processing > Translation

[Reactions]
  L-Tyrosine => L-Tyrosyl-tRNA(Tyr). ATP + L-Tyrosine + tRNA(Tyr) <=> AMP + Diphosphate + L-Tyrosyl-tRNA(Tyr) (R02918, EC 6.1.1.1). Catalysed by tyrosyl-tRNA synthetase: A284_05130.
  L-Alanine => L-Alanyl-tRNA. ATP + L-Alanine + tRNA(Ala) <=> AMP + Diphosphate + L-Alanyl-tRNA (R03038, EC 6.1.1.7). Catalysed by alanyl-tRNA synthetase: alaS (A284_05650).
  L-Arginine => L-Arginyl-tRNA(Arg). ATP + L-Arginine + tRNA(Arg) <=> AMP + Diphosphate + L-Arginyl-tRNA(Arg) (R03646, EC 6.1.1.19). Catalysed by arginyl-tRNA synthetase: argS (A284_10295).
  L-Asparagine => L-Asparaginyl-tRNA(Asn). ATP + L-Asparagine + tRNA(Asn) <=> AMP + Diphosphate + L-Asparaginyl-tRNA(Asn) (R03648, EC 6.1.1.22). Catalysed by asparaginyl-tRNA synthetase: asnC (A284_06400).
  L-Asparaginyl-tRNA(Asn) => L-Aspartyl-tRNA(Asn). L-Asparaginyl-tRNA(Asn) + L-Glutamate + Orthophosphate + ADP <=> L-Aspartyl-tRNA(Asn) + L-Glutamine + ATP + H2O (R04212, EC 6.3.5.6). Catalysed by aspartyl-tRNA(Asn)/glutamyl-tRNA(Gln) amidotransferase subunit A: gatA (A284_04495); aspartyl-tRNA(Asn)/glutamyl-tRNA(Gln) amidotransferase subunit B: gatB (A284_04500); aspartyl-tRNA(Asn)/glutamyl-tRNA(Gln) amidotransferase subunit C: gatC (A284_04490).
  L-Cysteine => L-Cysteinyl-tRNA(Cys). ATP + L-Cysteine + tRNA(Cys) <=> AMP + Diphosphate + L-Cysteinyl-tRNA(Cys) (R03650, EC 6.1.1.16). Catalysed by cysteinyl-tRNA synthetase: cysS (A284_10700).
  L-Glutamate => L-Glutamyl-tRNA(Gln). ATP + L-Glutamate + tRNA(Gln) <=> AMP + Diphosphate + L-Glutamyl-tRNA(Gln) (R03651, EC 6.1.1.24). Catalysed by nondiscriminating glutamyl-tRNA synthetase: gltX (A284_10710).
  Glutaminyl-tRNA => L-Glutamyl-tRNA(Gln). Glutaminyl-tRNA + L-Glutamate + Orthophosphate + ADP <=> L-Glutamyl-tRNA(Gln) + L-Glutamine + ATP + H2O (R03905, EC 6.3.5.7). Catalysed by aspartyl-tRNA(Asn)/glutamyl-tRNA(Gln) amidotransferase subunit A: gatA; aspartyl-tRNA(Asn)/glutamyl-tRNA(Gln) amidotransferase subunit B: gatB; aspartyl-tRNA(Asn)/glutamyl-tRNA(Gln) amidotransferase subunit C: gatC.
  Glycine => Glycyl-tRNA(Gly). ATP + Glycine + tRNA(Gly) <=> AMP + Diphosphate + Glycyl-tRNA(Gly) (R03654, EC 6.1.1.14). Catalysed by glycyl-tRNA synthetase: A284_05890.
  L-Histidine => L-Histidyl-tRNA(His). ATP + L-Histidine + tRNA(His) <=> AMP + Diphosphate + L-Histidyl-tRNA(His) (R03655, EC 6.1.1.21). Catalysed by histidyl-tRNA synthetase: hisS (A284_05590).
  L-Isoleucine => L-Isoleucyl-tRNA(Ile). ATP + L-Isoleucine + tRNA(Ile) <=> AMP + Diphosphate + L-Isoleucyl-tRNA(Ile) (R03656, EC 6.1.1.5). Catalysed by isoleucyl-tRNA synthetase: ileS (A284_07650).
  L-Leucine => L-Leucyl-tRNA. ATP + L-Leucine + tRNA(Leu) <=> AMP + Diphosphate + L-Leucyl-tRNA (R03657, EC 6.1.1.4). Catalysed by leucyl-tRNA synthetase: leuS (A284_04985).
  L-Lysine => L-Lysyl-tRNA. ATP + L-Lysine + tRNA(Lys) <=> AMP + Diphosphate + L-Lysyl-tRNA (R03658, EC 6.1.1.6). Catalysed by lysyl-tRNA synthetase, class II: lysS (A284_10765).
  L-Methionine => L-Methionyl-tRNA. ATP + L-Methionine + tRNA(Met) <=> AMP + Diphosphate + L-Methionyl-tRNA (R03659, EC 6.1.1.10). Catalysed by methionyl-tRNA synthetase: A284_10900.
  L-Methionyl-tRNA + 10-Formyltetrahydrofolate <=> Tetrahydrofolate + N-Formylmethionyl-tRNA (R03940, EC 2.1.2.9). Catalysed by methionyl-tRNA formyltransferase: A284_07535.
  L-Phenylalanine => L-Phenylalanyl-tRNA(Phe). ATP + L-Phenylalanine + tRNA(Phe) <=> AMP + Diphosphate + L-Phenylalanyl-tRNA(Phe) (R03660, EC 6.1.1.20). Catalysed by phenylalanyl-tRNA synthetase alpha chain: pheS (A284_08180); phenylalanyl-tRNA synthetase beta chain: pheT (A284_08175).
  L-Proline => L-Prolyl-tRNA(Pro). ATP + L-Proline + tRNA(Pro) <=> AMP + Diphosphate + L-Prolyl-tRNA(Pro) (R03661, EC 6.1.1.15). Catalysed by prolyl-tRNA synthetase: A284_07305.
  L-Serine => L-Seryl-tRNA(Ser). ATP + L-Serine + tRNA(Ser) <=> AMP + Diphosphate + L-Seryl-tRNA(Ser) (R03662, EC 6.1.1.11). Catalysed by seryl-tRNA synthetase: A284_00045.
  L-Threonine => L-Threonyl-tRNA(Thr). ATP + L-Threonine + tRNA(Thr) <=> AMP + Diphosphate + L-Threonyl-tRNA(Thr) (R03663, EC 6.1.1.3). Catalysed by threonyl-tRNA synthetase: thrS (A284_05370).
  L-Tryptophan => L-Tryptophanyl-tRNA(Trp). ATP + L-Tryptophan + tRNA(Trp) <=> AMP + Diphosphate + L-Tryptophanyl-tRNA(Trp) (R03664, EC 6.1.1.2). Catalysed by tryptophanyl-tRNA synthetase: A284_08790.
  L-Valine => L-Valyl-tRNA(Val). ATP + L-Valine + tRNA(Val) <=> AMP + Diphosphate + L-Valyl-tRNA(Val) (R03665, EC 6.1.1.9). Catalysed by valyl-tRNA synthetase: valS (A284_05460).
  L-Aspartate => L-Aspartyl-tRNA(Asp). tRNA(Asp) + L-Aspartate + ATP <=> L-Aspartyl-tRNA(Asp) + Diphosphate + AMP (R05577, EC 6.1.1.12). Catalysed by aspartyl-tRNA synthetase: aspS (A284_05595).
  L-Glutamate => L-Glutamyl-tRNA(Glu). tRNA(Glu) + L-Glutamate + ATP <=> L-Glutamyl-tRNA(Glu) + Diphosphate + AMP (R05578, EC 6.1.1.24). Catalysed by nondiscriminating glutamyl-tRNA synthetase: gltX.
  L-Serine => L-Seryl-tRNA(Sec). ATP + L-Serine + tRNA(Sec) <=> AMP + Diphosphate + L-Seryl-tRNA(Sec) (R08218, EC 6.1.1.11). Catalysed by seryl-tRNA synthetase: A284_00045.

[Other genes on the map]
  A284_t11820: tRNA-Ala [K14218]
  A284_t11884: tRNA-Ala [K14218]
  A284_t11816: tRNA-Arg [K14219]
  A284_t11876: tRNA-Arg [K14219]
  A284_t11882: tRNA-Arg [K14219]
  A284_t11888: tRNA-Arg [K14219]
  A284_t11788: tRNA-Asn [K14220]
  A284_t11870: tRNA-Asn [K14220]
  A284_t11880: tRNA-Asn [K14220]
  A284_t11784: tRNA-Asp [K14221]
  A284_t11828: tRNA-Asp [K14221]
  A284_t11834: tRNA-Asp [K14221]
  A284_t11862: tRNA-Asp [K14221]
  A284_t11848: tRNA-Cys [K14222]
  A284_t11796: tRNA-Gln [K14223]
  A284_t11846: tRNA-Gln [K14223]
  A284_t11782: tRNA-Glu [K14224]
  A284_t11790: tRNA-Glu [K14224]
  A284_t11872: tRNA-Glu [K14224]
  A284_t11802: tRNA-Gly [K14225]
  A284_t11812: tRNA-Gly [K14225]
  A284_t11850: tRNA-OTHER [K14225]
  A284_t11852: tRNA-Gly [K14225]
  A284_t11854: tRNA-OTHER [K14225]
  A284_t11856: tRNA-Gly [K14225]
  A284_t11868: tRNA-Gly [K14225]
  A284_t11892: tRNA-Gly [K14225]
  A284_t11844: tRNA-His [K14226]
  A284_t11866: tRNA-His [K14226]
  A284_t11786: tRNA-Ile [K14227]
  A284_t11800: tRNA-Leu [K14228]
  A284_t11810: tRNA-Leu [K14228]
  A284_t11814: tRNA-Leu [K14228]
  A284_t11858: tRNA-Leu [K14228]
  A284_t11890: tRNA-Leu [K14228]
  A284_t11798: tRNA-Lys [K14229]
  A284_t11808: tRNA-Lys [K14229]
  A284_t11894: tRNA-Lys [K14229]
  A284_t11822: tRNA-Met [K14230]
  A284_t11824: tRNA-Met [K14230]
  A284_t11832: tRNA-Met [K14230]
  A284_t11860: tRNA-Met [K14230]
  A284_t11836: tRNA-Phe [K14231]
  A284_t11864: tRNA-Phe [K14231]
  A284_t11818: tRNA-Pro [K14232]
  A284_t11886: tRNA-Pro [K14232]
  A284_t11826: tRNA-Ser [K14233]
  A284_t11830: tRNA-Ser [K14233]
  A284_t11874: tRNA-Ser [K14233]
  A284_t11878: tRNA-Ser [K14233]
  A284_t11900: tRNA-Ser [K14233]
  A284_t11806: tRNA-Thr [K14234]
  A284_t11838: tRNA-Thr [K14234]
  A284_t11896: tRNA-Thr [K14234]
  A284_t11842: tRNA-Trp [K14235]
  A284_t11794: tRNA-Tyr [K14236]
  A284_t11840: tRNA-Tyr [K14236]
  A284_t11792: tRNA-Val [K14237]
  A284_t11804: tRNA-Val [K14237]
  A284_t11898: tRNA-Val [K14237]
